# Cell cycle organisation > mitosis and meiosis > chromatin condensation > condensin I complex > component CAP-H

Organism: Cucumis sativus L.
Source: MapMan bin assignment (PLAZA 5.0)

Genes assigned to this bin (1):
- CsaV3_2G034670

Identifier: 13.3.1.2.3
Parent bin: Cell cycle organisation > mitosis and meiosis > chromatin condensation > condensin I complex
